Carbon fixation in photosynthetic organisms - Uncultured Sphingopyxis sp. UC10
KEGG pathway sphu00710
Organism: Uncultured Sphingopyxis sp. UC10 (Prokaryotes > Bacteria > Alphaproteobacteria > Sphingopyxis)
Derived from the reference map by orthology, which does not show that the pathway is active here.
Class: Metabolism > Energy metabolism

CAM (Crassulacean acid metabolism), dark (module M00168, complete in this genome):
Step 1: Phosphoenolpyruvate + CO2 => Oxaloacetate. Orthophosphate + Oxaloacetate <=> H2O + Phosphoenolpyruvate + CO2 (R00345, EC 4.1.1.31). Catalysed by phosphoenolpyruvate carboxylase: ppc (SPPYR_3483).
Step 2: Oxaloacetate => (S)-Malate. (S)-Malate + NAD+ <=> Oxaloacetate + NADH + H+ (R00342, EC 1.1.1.37). Catalysed by malate dehydrogenase: mdh (SPPYR_2758).

CAM (Crassulacean acid metabolism), light (module M00169, complete in this genome):
Step 1: (S)-Malate <=> Pyruvate + CO2. (S)-Malate + NADP+ <=> Pyruvate + CO2 + NADPH + H+ (R00216, EC 1.1.1.40). Catalysed by malate dehydrogenase (oxaloacetate-decarboxylating)(NADP+): tme (SPPYR_3689).
Step 2: Pyruvate => Phosphoenolpyruvate. ATP + Pyruvate + Orthophosphate <=> AMP + Phosphoenolpyruvate + Diphosphate (R00206, EC 2.7.9.1). Catalysed by pyruvate, orthophosphate dikinase: ppdK (SPPYR_1566).

Reductive pentose phosphate cycle (Calvin cycle) (module M00165, partly present):
Step 1: CO2 + D-Ribulose 1,5-bisphosphate => 3-Phospho-D-glycerate. Reaction R00024. No gene is listed for this step.
Step 2: 3-Phospho-D-glycerate => 3-Phospho-D-glyceroyl phosphate. ATP + 3-Phospho-D-glycerate <=> ADP + 3-Phospho-D-glyceroyl phosphate (R01512, EC 2.7.2.3). Catalysed by phosphoglycerate kinase: pgk (SPPYR_2035).
Step 3: 3-Phospho-D-glyceroyl phosphate => D-Glyceraldehyde 3-phosphate. D-Glyceraldehyde 3-phosphate + Orthophosphate + NAD+ <=> 3-Phospho-D-glyceroyl phosphate + NADH + H+ (R01061, EC 1.2.1.12). Catalysed by glyceraldehyde 3-phosphate dehydrogenase (phosphorylating): gapA (SPPYR_2036).
Step 4: D-Glyceraldehyde 3-phosphate <=> Glycerone phosphate (R01015, EC 5.3.1.1). Catalysed by triosephosphate isomerase (TIM): tpiA (SPPYR_1831).
Step 5: D-Glyceraldehyde 3-phosphate + Glycerone phosphate => D-Fructose 1,6-bisphosphate. D-Fructose 1,6-bisphosphate <=> Glycerone phosphate + D-Glyceraldehyde 3-phosphate (R01068, EC 4.1.2.13). Catalysed by fructose-bisphosphate aldolase, class I: fda (SPPYR_2034).
Step 6: D-Fructose 1,6-bisphosphate => D-Fructose 6-phosphate. D-Fructose 1,6-bisphosphate + H2O <=> D-Fructose 6-phosphate + Orthophosphate (R00762, EC 3.1.3.11). Catalysed by fructose-1,6-bisphosphatase II / sedoheptulose-1,7-bisphosphatase: glpX (SPPYR_3787).
Step 7: D-Fructose 6-phosphate + D-Glyceraldehyde 3-phosphate <=> D-Erythrose 4-phosphate + D-Xylulose 5-phosphate (R01067, EC 2.2.1.1). Catalysed by transketolase: tklB (SPPYR_2037).
Step 8: D-Erythrose 4-phosphate + Glycerone phosphate => Sedoheptulose 1,7-bisphosphate. Sedoheptulose 1,7-bisphosphate <=> Glycerone phosphate + D-Erythrose 4-phosphate (R01829, EC 4.1.2.13). Catalysed by fructose-bisphosphate aldolase, class I: fda.
Step 9: From the product of step 7: D-Erythrose 4-phosphate + D-Fructose 6-phosphate => Sedoheptulose 7-phosphate + D-Glyceraldehyde 3-phosphate. Sedoheptulose 7-phosphate + D-Glyceraldehyde 3-phosphate <=> D-Erythrose 4-phosphate + D-Fructose 6-phosphate (R08575, EC 2.2.1.2). Catalysed by transaldolase: tal (SPPYR_2859).
Step 10: From the product of step 8: Sedoheptulose 1,7-bisphosphate => Sedoheptulose 7-phosphate. Sedoheptulose 1,7-bisphosphate + H2O <=> Sedoheptulose 7-phosphate + Orthophosphate (R01845, EC 3.1.3.11, 3.1.3.37). Catalysed by fructose-1,6-bisphosphatase II / sedoheptulose-1,7-bisphosphatase: glpX.
Step 11: Sedoheptulose 7-phosphate + D-Glyceraldehyde 3-phosphate <=> D-Ribose 5-phosphate + D-Xylulose 5-phosphate (R01641, EC 2.2.1.1). Catalysed by transketolase: tklB.
Step 12: D-Ribose 5-phosphate <=> D-Ribulose 5-phosphate (R01056, EC 5.3.1.6). Catalysed by ribose 5-phosphate isomerase B: rpiB (SPPYR_2239).
Step 13: From the product of step 11: D-Xylulose 5-phosphate => D-Ribulose 5-phosphate. D-Ribulose 5-phosphate <=> D-Xylulose 5-phosphate (R01529, EC 5.1.3.1). Catalysed by ribulose-phosphate 3-epimerase: rpe (SPPYR_3187).
Step 14: D-Ribulose 5-phosphate => D-Ribulose 1,5-bisphosphate. Reaction R01523. No gene is listed for this step.

Further reactions:
* Oxaloacetate => Phosphoenolpyruvate. ATP + Oxaloacetate <=> ADP + Phosphoenolpyruvate + CO2 (R00341, EC 4.1.1.49). Catalysed by phosphoenolpyruvate carboxykinase (ATP): pck (SPPYR_0091).

Modules complete in this genome:
* CAM (Crassulacean acid metabolism), dark (M00168)
* CAM (Crassulacean acid metabolism), light (M00169)
